# Carbohydrate metabolism > nucleotide sugar biosynthesis > UDP-D-glucuronic acid biosynthesis > myo-inositol oxidation pathway (MIOP) > myo-inositol oxygenase

Organism: Trifolium pratense
Source: MapMan bin assignment (PLAZA 5.0)

Genes assigned to this bin (2):
- TPR.G39765
- TPR.G9226

Identifier: 3.13.3.2.1
Parent bin: Carbohydrate metabolism > nucleotide sugar biosynthesis > UDP-D-glucuronic acid biosynthesis > myo-inositol oxidation pathway (MIOP)
